Histidine biosynthesis in Tomitella fengzijianii HY188

Genome GCF_007559025.1 (Actinomycetota); 9 of 11 orthologous groups present.

- PrsA, Phosphoribosylpyrophosphate synthetase (COG0462; EC 2.7.6.1): FO059_RS06680 (WP_143907403.1, 326 aa)
  D-ribose 5-phosphate + ATP = 5-phospho-alpha-D-ribose 1-diphosphate + AMP + H(+)
- HisG, ATP phosphoribosyltransferase (COG0040; EC 2.4.2.17): FO059_RS08675 (WP_143908022.1, 283 aa)
  1-(5-phospho-beta-D-ribosyl)-ATP + diphosphate = 5-phospho-alpha-D-ribose 1-diphosphate + ATP
- HisI2, Phosphoribosyl-ATP pyrophosphohydrolase (COG0140; EC 3.6.1.31): FO059_RS08680 (WP_143908024.1, 87 aa)
  1-(5-phospho-beta-D-ribosyl)-ATP + H2O = 1-(5-phospho-beta-D-ribosyl)-5'-AMP + diphosphate + H(+)
- HisI1, Phosphoribosyl-AMP cyclohydrolase (COG0139; EC 3.5.4.19): FO059_RS11515 (WP_143908908.1, 121 aa)
  1-(5-phospho-beta-D-ribosyl)-5'-AMP + H2O = 1-(5-phospho-beta-D-ribosyl)-5-[(5-phospho-beta-D-ribosylamino)methylideneamino]imidazole-4-carboxamide
- HisA, Phosphoribosylformimino-5-aminoimidazole carboxamide ribonucleotide (ProFAR) isomerase (COG0106; EC 5.3.1.16): FO059_RS11530 (WP_143908914.1, 244 aa)
  1-(5-phospho-beta-D-ribosyl)-5-[(5-phospho-beta-D-ribosylamino)methylideneamino]imidazole-4-carboxamide = 5-[(5-phospho-1-deoxy-D-ribulos-1-ylimino)methylamino]-1-(5-phospho-beta-D-ribosyl)imidazole-4-carboxamide
- HisF, Imidazole glycerol-phosphate, synthase subunit (COG0107; EC 4.3.2.10): FO059_RS11520 (WP_143908910.1, 257 aa)
  5-[(5-phospho-1-deoxy-D-ribulos-1-ylimino)methylamino]-1-(5-phospho-beta-D-ribosyl)imidazole-4-carboxamide + L-glutamine = D-erythro-1-(imidazol-4-yl)glycerol 3-phosphate + 5-amino-1-(5-phospho-beta-D-ribosyl)imidazole-4-carboxamide + L-glutamate + H(+)
- HisH, Imidazole glycerol-phosphate synthase, glutamine amidotransferase subunit (COG0118; EC 4.3.2.10): FO059_RS11540 (WP_143908918.1, 211 aa)
  5-[(5-phospho-1-deoxy-D-ribulos-1-ylimino)methylamino]-1-(5-phospho-beta-D-ribosyl)imidazole-4-carboxamide + L-glutamine = D-erythro-1-(imidazol-4-yl)glycerol 3-phosphate + 5-amino-1-(5-phospho-beta-D-ribosyl)imidazole-4-carboxamide + L-glutamate + H(+)
- HisB2, Imidazole glycerol-phosphate dehydratase (COG0131; EC 4.2.1.19): FO059_RS11545 (WP_199257159.1, 206 aa)
  D-erythro-1-(imidazol-4-yl)glycerol 3-phosphate = 3-(imidazol-4-yl)-2-oxopropyl phosphate + H2O
- HisD, Histidinol dehydrogenase (COG0141; EC 1.1.1.23): FO059_RS11555 (WP_143908922.1, 452 aa)
  L-histidinol + 2 NAD(+) + H2O = L-histidine + 2 NADH + 3 H(+)
Not found in this genome: HisB1/GmhB (COG0241), HIS2 (COG1387)
